AGORA2 Lactobacillus sanfranciscensis TMW 1 2137: Transport, extracellular
Organism: Lactobacillus sanfranciscensis TMW 1 2137
100 reactions and 36 genes.
Reactions are grouped by the subsystem they have in other AGORA2 strains.

1. meso-2,6-Diaminoheptanedioate transport via proton symport, reversible (26DAPt2r)
   meso-2,6-Diaminoheptanedioate [extracellular] + H+ [extracellular] ⇌ meso-2,6-Diaminoheptanedioate [cytoplasm] + H+ [cytoplasm]

2. 4-Hydroxybenzoate transport via proton symport (4HBZt2)
   4-hydroxybenzoate [extracellular] + H+ [extracellular] ⇌ 4-hydroxybenzoate [cytoplasm] + H+ [cytoplasm]

3. Acetaldehyde Reversible Transport (ACALDt)
   Acetaldehyde [extracellular] ⇌ Acetaldehyde [cytoplasm]

4. acetate transporter (ACtr)
   Acetate [extracellular] ⇌ Acetate [cytoplasm]

5. L-alanyl-L-aspartate transport via ABC system (ALAASPabc)
   L-alanyl-L-aspartate [extracellular] + ATP [cytoplasm] + H2O [cytoplasm] → ADP [cytoplasm] + L-alanyl-L-aspartate [cytoplasm] + H+ [cytoplasm] + phosphate [cytoplasm]
   Genes: BGL37_RS06515 or BGL37_RS06525 or BGL37_RS06510 or BGL37_RS06530

6. L-alanyl-L-glutamine transport via ABC system (ALAGLNabc)
   L-alanyl-L-glutamine [extracellular] + ATP [cytoplasm] + H2O [cytoplasm] → ADP [cytoplasm] + L-alanyl-L-glutamine [cytoplasm] + H+ [cytoplasm] + phosphate [cytoplasm]
   Genes: BGL37_RS06515 or BGL37_RS06525 or BGL37_RS06510 or BGL37_RS06530

7. L-alanyl-L-glutamate transport via ABC system (ALAGLUabc)
   L-alanyl-L-glutamate [extracellular] + ATP [cytoplasm] + H2O [cytoplasm] → ADP [cytoplasm] + L-alanyl-L-glutamate [cytoplasm] + H+ [cytoplasm] + phosphate [cytoplasm]
   Genes: BGL37_RS06515 or BGL37_RS06525 or BGL37_RS06510 or BGL37_RS06530

8. L-alanylglycine transport via ABC system (ALAGLYabc)
   L-alanylglycine [extracellular] + ATP [cytoplasm] + H2O [cytoplasm] → ADP [cytoplasm] + L-alanylglycine [cytoplasm] + H+ [cytoplasm] + phosphate [cytoplasm]
   Genes: BGL37_RS06515 or BGL37_RS06525 or BGL37_RS06510 or BGL37_RS06530

9. L-alanyl-L-histidine transport via ABC system (ALAHISabc)
   L-alanyl-L-histidine [extracellular] + ATP [cytoplasm] + H2O [cytoplasm] → ADP [cytoplasm] + L-alanyl-L-histidine [cytoplasm] + H+ [cytoplasm] + phosphate [cytoplasm]
   Genes: BGL37_RS06515 or BGL37_RS06525 or BGL37_RS06510 or BGL37_RS06530

10. L-alanyl-L-leucine transport via ABC system (ALALEUabc)
   L-alanyl-L-leucine [extracellular] + ATP [cytoplasm] + H2O [cytoplasm] → ADP [cytoplasm] + L-alanyl-L-leucine [cytoplasm] + H+ [cytoplasm] + phosphate [cytoplasm]
   Genes: BGL37_RS06515 or BGL37_RS06525 or BGL37_RS06510 or BGL37_RS06530

11. L-alanyl-L-threonine transport via ABC system (ALATHRabc)
   L-alanyl-L-threonine [extracellular] + ATP [cytoplasm] + H2O [cytoplasm] → ADP [cytoplasm] + L-alanyl-L-threonine [cytoplasm] + H+ [cytoplasm] + phosphate [cytoplasm]
   Genes: BGL37_RS06515 or BGL37_RS06525 or BGL37_RS06510 or BGL37_RS06530

12. Allatoin transport in via proton symport (ALLTNt2r)
   Allantoin [extracellular] + H+ [extracellular] ⇌ Allantoin [cytoplasm] + H+ [cytoplasm]
   Genes: BGL37_RS06175

13. L-asparagine reversible transport via proton symport (ASNt2r)
   L-asparagine [extracellular] + H+ [extracellular] ⇌ L-asparagine [cytoplasm] + H+ [cytoplasm]

14. Biotin transport via ABC system (BTNabc)
   ATP [cytoplasm] + Biotin [extracellular] + H2O [cytoplasm] → ADP [cytoplasm] + Biotin [cytoplasm] + H+ [cytoplasm] + phosphate [cytoplasm]
   Genes: BGL37_RS03780

15. Calcium transport via proton antiport, irreversible (CAt4i)
   calcium(2+) [extracellular] + H+ [cytoplasm] → calcium(2+) [cytoplasm] + H+ [extracellular]

16. cadmium transport out via ABC system (CD2abc1), EC 3.6.3.3, 3.6.3.46
   ATP [cytoplasm] + Cadmium [cytoplasm] + H2O [cytoplasm] → ADP [cytoplasm] + Cadmium [extracellular] + H+ [cytoplasm] + phosphate [cytoplasm]
   Genes: BGL37_RS04725

17. cadmium transport out via antiport, reversible (CD2t6r)
   Cadmium [cytoplasm] + H+ [extracellular] + potassium [extracellular] ⇌ Cadmium [extracellular] + H+ [cytoplasm] + potassium [cytoplasm]
   Genes: BGL37_RS04755

18. potassium transport via uniport reversible (facilitated diffusion) (Kt1r)
   potassium [extracellular] ⇌ potassium [cytoplasm]

19. Zinc transport out via antiport (ZN2t4)
   H+ [extracellular] + potassium [extracellular] + Zinc [cytoplasm] ⇌ H+ [cytoplasm] + potassium [cytoplasm] + Zinc [extracellular]
   Genes: BGL37_RS04755

20. zinc transport via ABC system (ZNabc), EC 3.6.3.5
   ATP [cytoplasm] + H2O [cytoplasm] + Zinc [extracellular] → ADP [cytoplasm] + H+ [cytoplasm] + phosphate [cytoplasm] + Zinc [cytoplasm]
   Genes: BGL37_RS01660 and BGL37_RS01665 and BGL37_RS06200

21. L-cysteinylglycine transport via ABC system (CGLYabc)
   ATP [cytoplasm] + L-cysteinylglycine [extracellular] + H2O [cytoplasm] → ADP [cytoplasm] + L-cysteinylglycine [cytoplasm] + H+ [cytoplasm] + phosphate [cytoplasm]
   Genes: BGL37_RS06515 or BGL37_RS06525 or BGL37_RS06510 or BGL37_RS06530

22. choline transport via proton symport, reversible (CHLt2r)
   Choline [extracellular] + H+ [extracellular] ⇌ Choline [cytoplasm] + H+ [cytoplasm]
   Genes: BGL37_RS02645

23. CO2 Transporter via Diffusion (CO2t)
   CO2 [extracellular] ⇌ CO2 [cytoplasm]

24. cobalt transport in/out via permease (no H+) (COBALTt5)
   Co2+ [cytoplasm] ⇌ Co2+ [extracellular]
   Genes: BGL37_RS02685

25. cytosine transport in via proton symport (CSNt2)
   cytosine [extracellular] + H+ [extracellular] → cytosine [cytoplasm] + H+ [cytoplasm]
   Genes: BGL37_RS06175

26. diacetyl transport out via proton antiport (DACTt3)
   Diacetyl [cytoplasm] + H+ [extracellular] → Diacetyl [extracellular] + H+ [cytoplasm]

27. D-Alanine Transport via Proton Symport (DALAt2r)
   D-alanine [extracellular] + H+ [extracellular] ⇌ D-alanine [cytoplasm] + H+ [cytoplasm]
   Genes: BGL37_RS00445 or BGL37_RS04675 or BGL37_RS06015 or ((BGL37_RS00445 or BGL37_RS06015 or BGL37_RS04675) and unknown gene)

28. Dextrin uptake via ABC transporter (DEXTRINabc)
   ATP [cytoplasm] + Dextrin [extracellular] + H2O [cytoplasm] → ADP [cytoplasm] + Dextrin [cytoplasm] + H+ [cytoplasm] + phosphate [cytoplasm]

29. d_Serine transport via proton symport (DSERt2r)
   H+ [extracellular] + D-serine [extracellular] ⇌ H+ [cytoplasm] + D-serine [cytoplasm]
   Genes: BGL37_RS00445 or BGL37_RS06015 or BGL37_RS04675

30. D-Lactate Transport via Proton Symport (D_LACt2)
   H+ [extracellular] + D-lactate [extracellular] ⇌ H+ [cytoplasm] + D-lactate [cytoplasm]

31. ethanol reversible transport via proton symport (ETOHt2r)
   Ethanol [extracellular] + H+ [extracellular] ⇌ Ethanol [cytoplasm] + H+ [cytoplasm]

32. iron (II) transport via ABC system (FE2abc)
   ATP [cytoplasm] + Fe2+ [extracellular] + H2O [cytoplasm] → ADP [cytoplasm] + Fe2+ [cytoplasm] + H+ [cytoplasm] + phosphate [cytoplasm]

33. iron (III) transport via ABC system (FE3abc), EC 3.6.3.30
   ATP [cytoplasm] + Fe3+ [extracellular] + H2O [cytoplasm] → ADP [cytoplasm] + Fe3+ [cytoplasm] + H+ [cytoplasm] + phosphate [cytoplasm]

34. Folate Transport via Proton Symport (FOLt)
   Folate [extracellular] + H+ [extracellular] ⇌ Folate [cytoplasm] + H+ [cytoplasm]

35. D-galactose transport via ABC system (GALabc), EC 3.6.3.17
   ATP [cytoplasm] + D-Galactose [extracellular] + H2O [cytoplasm] → ADP [cytoplasm] + D-Galactose [cytoplasm] + H+ [cytoplasm] + phosphate [cytoplasm]

36. D-gluconate transport via proton symport, reversible (GLCNt2r)
   D-gluconate [extracellular] + H+ [extracellular] ⇌ D-gluconate [cytoplasm] + H+ [cytoplasm]
   Genes: BGL37_RS03825

37. L-glutamine transport via ABC system (GLNabc), EC 3.6.3.21
   ATP [cytoplasm] + L-glutamine [extracellular] + H2O [cytoplasm] → ADP [cytoplasm] + L-glutamine [cytoplasm] + H+ [cytoplasm] + phosphate [cytoplasm]
   Genes: unknown genes and BGL37_RS06295

38. L-glutamate transport via proton symport, reversible (GLUt2r)
   L-glutamate [extracellular] + H+ [extracellular] ⇌ L-glutamate [cytoplasm] + H+ [cytoplasm]
   Genes: BGL37_RS05865

39. Glycyl-L-asparagine transport via ABC system (GLYASNabc)
   ATP [cytoplasm] + Glycyl-L-asparagine [extracellular] + H2O [cytoplasm] → ADP [cytoplasm] + Glycyl-L-asparagine [cytoplasm] + H+ [cytoplasm] + phosphate [cytoplasm]
   Genes: BGL37_RS06515 or BGL37_RS06525 or BGL37_RS06510 or BGL37_RS06530

40. Glycyl-L-aspartate transport via ABC system (GLYASPabc)
   ATP [cytoplasm] + Glycyl-L-aspartate [extracellular] + H2O [cytoplasm] → ADP [cytoplasm] + Glycyl-L-aspartate [cytoplasm] + H+ [cytoplasm] + phosphate [cytoplasm]
   Genes: BGL37_RS06515 or BGL37_RS06525 or BGL37_RS06510 or BGL37_RS06530

41. Glycine betaine transport via proton symport, reversible (GLYBt2r)
   glycine betaine [extracellular] + H+ [extracellular] ⇌ glycine betaine [cytoplasm] + H+ [cytoplasm]
   Genes: BGL37_RS02645

42. Gly-Cys ABC transporter (GLYCYSabc)
   ATP [cytoplasm] + Gly-Cys [extracellular] + H2O [cytoplasm] → ADP [cytoplasm] + Gly-Cys [cytoplasm] + H+ [cytoplasm] + phosphate [cytoplasm]
   Genes: BGL37_RS06515 or BGL37_RS06525 or BGL37_RS06510 or BGL37_RS06530

43. Glycyl-L-glutamine transport via ABC system (GLYGLNabc)
   ATP [cytoplasm] + Glycyl-L-glutamine [extracellular] + H2O [cytoplasm] → ADP [cytoplasm] + Glycyl-L-glutamine [cytoplasm] + H+ [cytoplasm] + phosphate [cytoplasm]
   Genes: BGL37_RS06515 or BGL37_RS06525 or BGL37_RS06510 or BGL37_RS06530

44. Glycyl-L-glutamate transport via ABC system (GLYGLUabc)
   ATP [cytoplasm] + Glycyl-L-glutamate [extracellular] + H2O [cytoplasm] → ADP [cytoplasm] + Glycyl-L-glutamate [cytoplasm] + H+ [cytoplasm] + phosphate [cytoplasm]
   Genes: BGL37_RS06515 or BGL37_RS06525 or BGL37_RS06510 or BGL37_RS06530

45. Transport of Glycylleucine by the Apical Pept1 Amino Acid Transporters (GLYLEUPEPT1tc)
   Glycylleucine [extracellular] + H+ [extracellular] → Glycylleucine [cytoplasm] + H+ [cytoplasm]
   Genes: BGL37_RS06515 or BGL37_RS06525 or BGL37_RS06510 or BGL37_RS06530

46. Glycyl-L-methionine transport via ABC system (GLYMETabc)
   ATP [cytoplasm] + Glycyl-L-methionine [extracellular] + H2O [cytoplasm] → ADP [cytoplasm] + Glycyl-L-methionine [cytoplasm] + H+ [cytoplasm] + phosphate [cytoplasm]
   Genes: BGL37_RS06515 or BGL37_RS06525 or BGL37_RS06510 or BGL37_RS06530

47. Glycyl-L-phenylalanine transport via ABC system (GLYPHEabc)
   ATP [cytoplasm] + Glycylphenylalanine [extracellular] + H2O [cytoplasm] → ADP [cytoplasm] + Glycylphenylalanine [cytoplasm] + H+ [cytoplasm] + phosphate [cytoplasm]
   Genes: BGL37_RS06515 or BGL37_RS06525 or BGL37_RS06510 or BGL37_RS06530

48. Glycyl-L-proline transport via ABC system (GLYPROabc)
   ATP [cytoplasm] + Glycylproline [extracellular] + H2O [cytoplasm] → ADP [cytoplasm] + Glycylproline [cytoplasm] + H+ [cytoplasm] + phosphate [cytoplasm]
   Genes: BGL37_RS06515 or BGL37_RS06525 or BGL37_RS06510 or BGL37_RS06530

49. Glycyl-L-tyrosine transport via ABC system (GLYTYRabc)
   ATP [cytoplasm] + Glycyl-L-tyrosine [extracellular] + H2O [cytoplasm] → ADP [cytoplasm] + Glycyl-L-tyrosine [cytoplasm] + H+ [cytoplasm] + phosphate [cytoplasm]
   Genes: BGL37_RS06515 or BGL37_RS06525 or BGL37_RS06510 or BGL37_RS06530

50. Glycine Reversible Transport via Proton Symport (GLYt2r)
   Glycine [extracellular] + H+ [extracellular] ⇌ Glycine [cytoplasm] + H+ [cytoplasm]
   Genes: BGL37_RS02645 or BGL37_RS04675 or BGL37_RS06015 or BGL37_RS00445

51. H2O Transport via Diffusion (H2Ot)
   H2O [extracellular] ⇌ H2O [cytoplasm]

52. Heme transport via ABC system (HEMEti), EC 3.6.3.41
   ATP [cytoplasm] + H2O [cytoplasm] + Protoheme [extracellular] → ADP [cytoplasm] + H+ [cytoplasm] + Protoheme [cytoplasm] + phosphate [cytoplasm]

53. Mercury (Hg+2) ABC transporter (HG2abc)
   ATP [cytoplasm] + H2O [cytoplasm] + Hg2+ [cytoplasm] → ADP [cytoplasm] + H+ [cytoplasm] + Hg2+ [extracellular] + phosphate [cytoplasm]
   Genes: BGL37_RS04725

54. L-histidine reversible transport via proton symport (HISt2r)
   H+ [extracellular] + L-histidine [extracellular] ⇌ H+ [cytoplasm] + L-histidine [cytoplasm]

55. Hypoxanthine Transport (HYXNt)
   Hypoxanthine [extracellular] ⇌ Hypoxanthine [cytoplasm]
   Genes: BGL37_RS02095

56. L-isoleucine reversible transport via proton symport (ILEt2r)
   H+ [extracellular] + L-isoleucine [extracellular] ⇌ H+ [cytoplasm] + L-isoleucine [cytoplasm]
   Genes: BGL37_RS06000

57. L-leucine reversible transport via proton symport (LEUt2r)
   H+ [extracellular] + L-leucine [extracellular] ⇌ H+ [cytoplasm] + L-leucine [cytoplasm]
   Genes: BGL37_RS06000

58. L-lysine reversible transport via proton symport (LYSt2r)
   H+ [extracellular] + L-lysine [extracellular] ⇌ H+ [cytoplasm] + L-lysine [cytoplasm]
   Genes: BGL37_RS04290

59. L-Lactate Reversible Transport via Proton Symport (L_LACt2r)
   H+ [extracellular] + L-lactate [extracellular] ⇌ H+ [cytoplasm] + L-lactate [cytoplasm]

60. maltose transport via ABC system (MALTabc), EC 3.6.3.19
   ATP [cytoplasm] + H2O [cytoplasm] + Maltose [extracellular] → ADP [cytoplasm] + H+ [cytoplasm] + Maltose [cytoplasm] + phosphate [cytoplasm]

61. L-methionyl-L-alanine transport via ABC system (METALAabc)
   ATP [cytoplasm] + H2O [cytoplasm] + L-methionyl-L-alanine [extracellular] → ADP [cytoplasm] + H+ [cytoplasm] + L-methionyl-L-alanine [cytoplasm] + phosphate [cytoplasm]
   Genes: BGL37_RS06515 or BGL37_RS06525 or BGL37_RS06510 or BGL37_RS06530

62. D-methionine transport via ABC system (METDabc)
   ATP [cytoplasm] + H2O [cytoplasm] + D-Methionine [extracellular] → ADP [cytoplasm] + H+ [cytoplasm] + D-Methionine [cytoplasm] + phosphate [cytoplasm]
   Genes: BGL37_RS02465 and unknown gene and (BGL37_RS06105 or BGL37_RS00205 or BGL37_RS06150)

63. L-methionine S-oxide transport via ABC system (METSOX1abc)
   ATP [cytoplasm] + H2O [cytoplasm] + L-Methionine Sulfoxide [extracellular] → ADP [cytoplasm] + H+ [cytoplasm] + L-Methionine Sulfoxide [cytoplasm] + phosphate [cytoplasm]
   Genes: BGL37_RS02465 and unknown gene and (BGL37_RS00205 or BGL37_RS06150 or BGL37_RS06105)

64. L-methionine R-oxide transport via ABC system (METSOX2abc)
   ATP [cytoplasm] + H2O [cytoplasm] + L-methionine-R-sulfoxide [extracellular] → ADP [cytoplasm] + H+ [cytoplasm] + L-methionine-R-sulfoxide [cytoplasm] + phosphate [cytoplasm]
   Genes: BGL37_RS02465 and unknown gene and (BGL37_RS06105 or BGL37_RS06150 or BGL37_RS00205)

65. L-methionine transport via ABC system (METabc)
   ATP [cytoplasm] + H2O [cytoplasm] + L-methionine [extracellular] → ADP [cytoplasm] + H+ [cytoplasm] + L-methionine [cytoplasm] + phosphate [cytoplasm]
   Genes: unknown gene and (BGL37_RS06150 or BGL37_RS00205 or BGL37_RS06105) and BGL37_RS02465

66. Menaquinone secretion (menaquinone 7) (MK7te)
   Menaquinone 7 [extracellular] → Menaquinone 7 [cytoplasm]

67. manganese transport in via proton symport (MNt2)
   H+ [extracellular] + Mn2+ [extracellular] → H+ [cytoplasm] + Mn2+ [cytoplasm]
   Genes: BGL37_RS01505

68. Nicotinic acid transport by proton symport reversible (NACt2r)
   H+ [cytoplasm] + Nicotinate [cytoplasm] ⇌ H+ [extracellular] + Nicotinate [extracellular]

69. Sodium Proton Antiporter (H:Na Is 1:1) (NAt3_1)
   H+ [extracellular] + Sodium [cytoplasm] ⇌ H+ [cytoplasm] + Sodium [extracellular]
   Genes: BGL37_RS06040 or (unknown gene and BGL37_RS06040)

70. Transport of Ammonium ion (NH4tb), EC 3.2.1.18
   Ammonium [extracellular] ⇌ Ammonium [cytoplasm]

71. O2 transport in via diffusion (O2t5i)
   O2 [extracellular] → O2 [cytoplasm]

72. Lead (Pb+2) ABC transporter (PBt)
   ATP [cytoplasm] + H2O [cytoplasm] + Lead [cytoplasm] → ADP [cytoplasm] + H+ [cytoplasm] + Lead [extracellular] + phosphate [cytoplasm]
   Genes: BGL37_RS04725

73. L-phenylalanine reversible transport via proton symport (PHEt2r)
   H+ [extracellular] + L-phenylalanine [extracellular] ⇌ H+ [cytoplasm] + L-phenylalanine [cytoplasm]

74. phosphate transport via ABC system (PIabc), EC 3.6.3.27
   ATP [cytoplasm] + H2O [cytoplasm] + phosphate [extracellular] → ADP [cytoplasm] + H+ [cytoplasm] + 2 phosphate [cytoplasm]

75. Pantothenate transport via ECF transporter (PNTOabc)
   ATP [cytoplasm] + H2O [cytoplasm] + (R)-Pantothenate [extracellular] → ADP [cytoplasm] + H+ [cytoplasm] + phosphate [cytoplasm] + (R)-Pantothenate [cytoplasm]

76. L-Proline Reversible Transport via Proton Symport (PROt2r)
   H+ [extracellular] + L-proline [extracellular] ⇌ H+ [cytoplasm] + L-proline [cytoplasm]

77. putrescine transport in via proton symport (PTRCt2)
   H+ [extracellular] + Putrescine [extracellular] → H+ [cytoplasm] + Putrescine [cytoplasm]

78. riboflavin transport in via proton symport reversible (RIBFLVt2r)
   H+ [extracellular] + Riboflavin [extracellular] ⇌ H+ [cytoplasm] + Riboflavin [cytoplasm]
   Genes: BGL37_RS06075

79. D-ribose transport via ABC system (RIBabc), EC 3.6.3.17
   ATP [cytoplasm] + H2O [cytoplasm] + D-ribose [extracellular] → ADP [cytoplasm] + H+ [cytoplasm] + phosphate [cytoplasm] + D-ribose [cytoplasm]
   Genes: BGL37_RS04470

80. L-serine reversible transport via proton symport (SERt2r)
   H+ [extracellular] + L-serine [extracellular] ⇌ H+ [cytoplasm] + L-serine [cytoplasm]
   Genes: BGL37_RS04675 or BGL37_RS06015 or BGL37_RS00445

81. Siroheme transport via ABC system (SHEMEabc)
   ATP [cytoplasm] + H2O [cytoplasm] + Siroheme [extracellular] → ADP [cytoplasm] + H+ [cytoplasm] + phosphate [cytoplasm] + Siroheme [cytoplasm]

82. sulfate transport in via proton symport (SO4t2)
   H+ [extracellular] + sulfate [extracellular] ⇌ H+ [cytoplasm] + sulfate [cytoplasm]

83. spermidine transport via ABC system (SPMDabc), EC 3.6.3.31
   ATP [cytoplasm] + H2O [cytoplasm] + Spermidine [extracellular] → ADP [cytoplasm] + H+ [cytoplasm] + phosphate [cytoplasm] + Spermidine [cytoplasm]

84. succinate transport via proton symport (SUCCt2r)
   H+ [extracellular] + Succinate [extracellular] ⇌ H+ [cytoplasm] + Succinate [cytoplasm]

85. thiamine transport via ABC system (THMabc)
   ATP [cytoplasm] + H2O [cytoplasm] + Thiamin [extracellular] → ADP [cytoplasm] + H+ [cytoplasm] + phosphate [cytoplasm] + Thiamin [cytoplasm]
   Genes: BGL37_RS06220 and unknown gene and BGL37_RS06215

86. Thiamine Transport in via Proton Antiport (THMt3)
   H+ [cytoplasm] + Thiamin [extracellular] ⇌ H+ [extracellular] + Thiamin [cytoplasm]
   Genes: BGL37_RS06175

87. L-threonine reversible transport via proton symport (THRt2r)
   H+ [extracellular] + L-threonine [extracellular] ⇌ H+ [cytoplasm] + L-threonine [cytoplasm]

88. L-tryptophan reversible transport via proton symport (TRPt2r)
   H+ [extracellular] + L-tryptophan [extracellular] ⇌ H+ [cytoplasm] + L-tryptophan [cytoplasm]

89. L-tyrosine reversible transport via proton symport (TYRt2r)
   H+ [extracellular] + L-tyrosine [extracellular] ⇌ H+ [cytoplasm] + L-tyrosine [cytoplasm]

90. uracil transport in via proton symport (URAt2)
   H+ [extracellular] + uracil [extracellular] → H+ [cytoplasm] + uracil [cytoplasm]
   Genes: BGL37_RS06175 or BGL37_RS00260

91. L-valine reversible transport via proton symport (VALt2r)
   H+ [extracellular] + L-valine [extracellular] ⇌ H+ [cytoplasm] + L-valine [cytoplasm]
   Genes: BGL37_RS06000

92. xanthine transport in via proton symport (XANt2r)
   H+ [extracellular] + Xanthine [extracellular] ⇌ H+ [cytoplasm] + Xanthine [cytoplasm]
   Genes: BGL37_RS02175

93. Major Facilitator (Mfs) Tcdb:2.A.18.6.3 (r1144)
   L-glutamate [extracellular] + Sodium [extracellular] → L-glutamate [cytoplasm] + Sodium [cytoplasm]
   Genes: BGL37_RS05865

94. Major Facilitator(MFS) TCDB:2.A.1.14.6 (r2137)
   Chloride [extracellular] ⇌ Chloride [cytoplasm]

95. Copper transport via ABC system (Cuabc), EC 3.6.3.4
   ATP [cytoplasm] + Cu2+ [extracellular] + H2O [cytoplasm] → ADP [cytoplasm] + Cu2+ [cytoplasm] + H+ [cytoplasm] + phosphate [cytoplasm]
   Genes: BGL37_RS04725

96. Copper export via ATPase (Cut1), EC 3.6.3, 3.6.3.4
   ATP [cytoplasm] + Cu2+ [cytoplasm] + H2O [cytoplasm] → ADP [cytoplasm] + Cu2+ [extracellular] + H+ [cytoplasm] + phosphate [cytoplasm]
   Genes: BGL37_RS04725

97. magnesium transport via ABC system (MG2abc), EC 3.6.3.2
   ATP [cytoplasm] + H2O [cytoplasm] + magnesium [extracellular] → ADP [cytoplasm] + H+ [cytoplasm] + magnesium [cytoplasm] + phosphate [cytoplasm]

98. magnesium transport in/out via permease (no H+) (MGt5)
   magnesium [cytoplasm] ⇌ magnesium [extracellular]
   Genes: BGL37_RS02685

99. ornithine transport via diffusion (extracellular to periplasm) (ORNt)
   Ornithine [extracellular] ⇌ Ornithine [cytoplasm]

100. Y+Lat2 Utilized Transport (r1667)
   L-arginine [extracellular] + Ornithine [cytoplasm] ⇌ L-arginine [cytoplasm] + Ornithine [extracellular]
   Genes: BGL37_RS03050 or BGL37_RS06590

Genes: BGL37_RS06515, BGL37_RS06525, BGL37_RS06510, BGL37_RS06530, BGL37_RS06175, BGL37_RS03780, BGL37_RS04725, BGL37_RS04755, BGL37_RS02645, BGL37_RS02685, BGL37_RS00445, BGL37_RS04675, BGL37_RS06015, BGL37_RS03825, BGL37_RS06295, BGL37_RS05865, BGL37_RS02095, BGL37_RS06000, BGL37_RS04290, BGL37_RS02465, BGL37_RS06105, BGL37_RS00205, BGL37_RS06150, BGL37_RS01505, BGL37_RS06040, BGL37_RS06075, BGL37_RS04470, BGL37_RS06220, BGL37_RS06215, BGL37_RS00260, BGL37_RS02175, BGL37_RS01660, BGL37_RS01665, BGL37_RS06200, BGL37_RS03050, BGL37_RS06590